# Carbohydrate metabolism > plastidial glycolysis > glyceraldehyde 3-phosphate dehydrogenase

Organism: Triticum dicoccoides
Source: MapMan bin assignment (PLAZA 5.0)

Genes assigned to this bin (3):
- LOC119316370 (glyceraldehyde-3-phosphate dehydrogenase GAPCP1, chloroplastic-like)
- LOC119322848 (glyceraldehyde-3-phosphate dehydrogenase GAPCP1, chloroplastic-like)
- LOC119329184 (glyceraldehyde-3-phosphate dehydrogenase GAPCP2, chloroplastic-like)

Identifier: 3.12.4
Parent bin: Carbohydrate metabolism > plastidial glycolysis
